Pyruvate fermentation to lactate in Aminipila luticellarii

Class: Fermentation. Proteins placed by automatic annotation (unreviewed entries).

Sub-pathway: (S)-lactate from pyruvate
Step 1 of 1: L-lactate dehydrogenase (EC 1.1.1.27). Genes: ldh (EQM06_04780, A0A410PUE3)
  (S)-lactate + NAD(+) = pyruvate + NADH + H(+) [RHEA:23444]
